Organism: Vidua chalybeata. Proteins placed by automatic annotation (unreviewed entries).

Sub-pathway: FMN from riboflavin (ATP route)
Step 1 of 1: riboflavin kinase (EC 2.7.1.26). Genes: Rfk (VIDCHA_R00843, A0A851KXD4)
  riboflavin + ATP = FMN + ADP + H(+) [RHEA:14357]

Pathway: FMN biosynthesis (cofactor biosynthesis) in Vidua chalybeata.
